MapMan bin: Lipid metabolism > glycerolipid biosynthesis > betaine lipid
Species: Chara braunii
Database: MapMan bin assignment (PLAZA 5.0)
Identifier: 5.2.9
Parent bin: Lipid metabolism > glycerolipid biosynthesis
Child terms with annotated genes: Lipid metabolism > glycerolipid biosynthesis > betaine lipid > betaine lipid synthase (2)

Lipid metabolism > glycerolipid biosynthesis > betaine lipid > betaine lipid synthase (2):
CBR_g8751 CBR_g36906
